A KEGG organism pathway
Organism: Cyphomyrmex costatus (Eukaryotes > Animals > Insects > Hymenoptera)
Derived from the reference map by orthology, which does not show that the pathway is active here.
Only part of this genome's gene assignments is listed here.

## Genes
  Sur (108778654): ATP-binding cassette subfamily C (CFTR/MRP) member 9 [K05033]
  108782384: ATP-binding cassette sub-family A member 17-like [K05643]
  108773094: ATP-binding cassette, subfamily A (ABC1), member 5 [K05648]
  108778656: ATP-binding cassette, subfamily B (MDR/TAP), member 8 [K05655]
  108776697: ATP-binding cassette, subfamily B (MDR/TAP), member 10 [K05657]
  Mdr49 (108776593): ATP-binding cassette, subfamily B (MDR/TAP), member 1 [K05658; EC 7.6.2.2]
  Hmt-1 (108781002): ATP-binding cassette, subfamily B (MDR/TAP), member 6 [K05661]
  ABCB7 (108775524): ATP-binding cassette, subfamily B (MDR/TAP), member 7 [K05662]
  MRP (108776332): ATP-binding cassette, subfamily C (CFTR/MRP), member 1 [K05665; EC 7.6.2.3]
  108771540: multidrug resistance-associated protein 4-like [K05673]
  108771548: multidrug resistance-associated protein 4-like [K05673]
  108771554: probable multidrug resistance-associated protein lethal(2)03659 [K05673]
  108779754: multidrug resistance-associated protein 4-like [K05673]
  108778986: ATP-binding cassette, subfamily C (CFTR/MRP), member 10 [K05674]
  ABCD (108782992): ATP-binding cassette, subfamily D (ALD), member 2 [K05676; EC 7.6.2.4]
  Pmp70 (108781016): ATP-binding cassette, subfamily D (ALD), member 3 [K05677; EC 7.6.2.4]
  E23 (108780642): ATP-binding cassette, subfamily G (WHITE), member 2 [K05681]
  108779093: ATP-binding cassette, subfamily G (WHITE), member 5 (sterolin 1) [K05683]
  108779090: ATP-binding cassette, subfamily G (WHITE), member 8 (sterolin 2) [K05684]

The pathway described above: ABC transporters - Cyphomyrmex costatus
KEGG pathway ccoa02010
Class: Environmental Information Processing > Membrane transport
